Organism: Grimontia marina. Proteins placed by automatic annotation (unreviewed entries).

Sub-pathway: carbamoyl phosphate from L-arginine
Step 1 of 2: arginine deiminase (EC 3.5.3.6). Genes: arcA_2 (GMA8713_03229, A0A128FD62)
  L-arginine + H2O = L-citrulline + NH4(+) [RHEA:19597]

Pathway: L-arginine degradation via ADI pathway (amino-acid degradation) in Grimontia marina.
